One subsystem of 2080849.3 (emmamglass/ProbioticsAndWomensHealth), a genome-scale metabolic model of Candidatus Nanogingivalis gingivitcus: 4 reactions and 3 genes.
The model file names no subsystems; reactions are grouped by the subsystem or pathway that their identifiers have in BiGG, VMH, KEGG or MetaCyc, so a group may be only a fragment of its pathway.
The model names genes by KEGG entries, such as daa:AKL17_1428. These are probably homologs, not this organism's own genes.

1. ANPRT, EC 2.4.2.18
   Anthranilate + PRPP => N-5-phosphoribosyl-anthranilate + PPi + H+  (cytosol)
   Genes: daa:AKL17_1428

2. L-arogenate:2-oxoglutarate aminotransferase, EC 2.6.1.57, 2.6.1.78
   Oxaloacetate + Pretyrosine <=> L-Aspartate + Prephenate  (cytosol)
   Genes: mdv:C5Q96_00430

3. Prephenate Dehydratase, EC 4.2.1.51, 4.2.1.91
   H+ + Prephenate => H2O + CO2 + Phenylpyruvate  (cytosol)
   Genes: vbr:A6E01_16510

4. L-Arogenate hydro-lyase (decarboxylating), EC 4.2.1.51, 4.2.1.91
   H+ + Pretyrosine => H2O + CO2 + L-Phenylalanine  (cytosol)
   Genes: vbr:A6E01_16510

Genes: daa:AKL17_1428, mdv:C5Q96_00430, vbr:A6E01_16510

Subsystem: Phenylalanine, tyrosine and tryptophan biosynthesis